Pathway: Folate biosynthesis - Idiomarina sp. X4
KEGG pathway idi00790
Organism: Idiomarina sp. X4 (Prokaryotes > Bacteria > other Gammaproteobacteria > Idiomarina)
Derived from the reference map by orthology, which does not show that the pathway is active here.
Class: Metabolism > Metabolism of cofactors and vitamins

Tetrahydrofolate biosynthesis, GTP => THF (module M00126, complete in this genome)
1. GTP => Formamidopyrimidine nucleoside triphosphate. GTP + H2O <=> Formamidopyrimidine nucleoside triphosphate (R00428, EC 3.5.4.16). Catalysed by GTP cyclohydrolase IB: CWC33_03240.
2. Formamidopyrimidine nucleoside triphosphate => 2,5-Diaminopyrimidine nucleoside triphosphate. Formamidopyrimidine nucleoside triphosphate + H2O <=> 2,5-Diaminopyrimidine nucleoside triphosphate + Formate (R05046, EC 3.5.4.16). Catalysed by GTP cyclohydrolase IB: CWC33_03240.
3. 2,5-Diaminopyrimidine nucleoside triphosphate <=> 2,5-Diamino-6-(5'-triphosphoryl-3',4'-trihydroxy-2'-oxopentyl)-amino-4-oxopyrimidine (R05048, EC 3.5.4.16). Catalysed by GTP cyclohydrolase IB: CWC33_03240.
4. 2,5-Diamino-6-(5'-triphosphoryl-3',4'-trihydroxy-2'-oxopentyl)-amino-4-oxopyrimidine => 7,8-Dihydroneopterin 3'-triphosphate. 7,8-Dihydroneopterin 3'-triphosphate + H2O <=> 2,5-Diamino-6-(5'-triphosphoryl-3',4'-trihydroxy-2'-oxopentyl)-amino-4-oxopyrimidine (R04639, EC 3.5.4.16). Catalysed by GTP cyclohydrolase IB: CWC33_03240.
5. 7,8-Dihydroneopterin 3'-triphosphate => Dihydroneopterin phosphate. Reaction R04638. No gene is listed for this step.
6. Dihydroneopterin phosphate => 7,8-Dihydroneopterin. Reaction R04621. No gene is listed for this step.
* Alternative to steps 5-6: 7,8-Dihydroneopterin 3'-triphosphate => 7,8-Dihydroneopterin. 7,8-Dihydroneopterin 3'-triphosphate + 3 H2O <=> 7,8-Dihydroneopterin + 3 Orthophosphate (R04620, EC 3.1.3.1). Catalysed by alkaline phosphatase: CWC33_08485; alkaline phosphatase D: CWC33_08670, CWC33_02820.
7. 7,8-Dihydroneopterin => 6-(Hydroxymethyl)-7,8-dihydropterin. 7,8-Dihydroneopterin <=> Glycolaldehyde + 6-(Hydroxymethyl)-7,8-dihydropterin (R03504, EC 4.1.2.25). Catalysed by 7,8-dihydroneopterin aldolase/epimerase/oxygenase: folB (CWC33_08685).
8. 6-(Hydroxymethyl)-7,8-dihydropterin => 6-Hydroxymethyl-7,8-dihydropterin diphosphate. ATP + 6-(Hydroxymethyl)-7,8-dihydropterin <=> AMP + 6-Hydroxymethyl-7,8-dihydropterin diphosphate (R03503, EC 2.7.6.3). Catalysed by 2-amino-4-hydroxy-6-hydroxymethyldihydropteridine diphosphokinase: folK (CWC33_10610), folK (CWC33_07465), folK (CWC33_08690).
9. From the product of step 7: 6-(Hydroxymethyl)-7,8-dihydropterin => Dihydropteroate. 6-(Hydroxymethyl)-7,8-dihydropterin + 4-Aminobenzoate <=> Dihydropteroate + H2O (R03066, EC 2.5.1.15). Catalysed by dihydropteroate synthase: folP (CWC33_01115).
10. From the product of step 8: 6-Hydroxymethyl-7,8-dihydropterin diphosphate => Dihydropteroate. 6-Hydroxymethyl-7,8-dihydropterin diphosphate + 4-Aminobenzoate <=> Diphosphate + Dihydropteroate (R03067, EC 2.5.1.15). Catalysed by dihydropteroate synthase: folP.
11. Dihydropteroate => Dihydrofolate. ATP + Dihydropteroate + L-Glutamate <=> ADP + Orthophosphate + Dihydrofolate (R02237, EC 6.3.2.12, 6.3.2.17). Catalysed by dihydrofolate synthase / folylpolyglutamate synthase: CWC33_01340.
12. Dihydrofolate <=> Tetrahydrofolate. Tetrahydrofolate + NAD+ <=> Dihydrofolate + NADH + H+ (R00936, EC 1.5.1.3). Catalysed by dihydrofolate reductase: CWC33_03295; dihydromonapterin reductase / dihydrofolate reductase: CWC33_10605. Alternatively: Tetrahydrofolate + NADP+ <=> Dihydrofolate + NADPH + H+ (R00939, EC 1.5.1.3). Catalysed by dihydrofolate reductase: CWC33_03295; dihydromonapterin reductase / dihydrofolate reductase: CWC33_10605.

Molybdenum cofactor biosynthesis, GTP => molybdenum cofactor (module M00880, complete in this genome)
1. GTP => (8S)-3',8-Cyclo-7,8-dihydroguanosine 5'-triphosphate. GTP + S-Adenosyl-L-methionine + Reduced acceptor <=> (8S)-3',8-Cyclo-7,8-dihydroguanosine 5'-triphosphate + 5'-Deoxyadenosine + L-Methionine + Acceptor (R09394, EC 4.1.99.22). Catalysed by GTP 3',8-cyclase: CWC33_04845.
2. (8S)-3',8-Cyclo-7,8-dihydroguanosine 5'-triphosphate => Precursor Z. (8S)-3',8-Cyclo-7,8-dihydroguanosine 5'-triphosphate + H2O <=> Precursor Z + Diphosphate (R11372, EC 4.6.1.17). Catalysed by cyclic pyranopterin monophosphate synthase: moaC (CWC33_04830).
3. Precursor Z => Molybdopterin. Precursor Z + 2 Thiocarboxy-[sulfur-carrier protein] <=> Molybdopterin + 2 Sulfur-carrier protein (R09395, EC 2.8.1.12). Catalysed by molybdopterin synthase catalytic subunit: CWC33_04820.
4. Molybdopterin => Adenylated molybdopterin. ATP + Molybdopterin <=> Diphosphate + Adenylated molybdopterin (R09726, EC 2.7.7.75). Catalysed by molybdopterin adenylyltransferase: moaB (CWC33_04835); molybdopterin adenylyltransferase: CWC33_04670.
5. Adenylated molybdopterin => Molybdoenzyme molybdenum cofactor. Adenylated molybdopterin + Molybdate <=> Molybdoenzyme molybdenum cofactor + AMP + H2O (R09735, EC 2.10.1.1). Catalysed by molybdopterin molybdotransferase: CWC33_04795.

PreQ1 biosynthesis, GTP => 7-Aminomethyl-7-deazaguanine (module M00988, partly present)
1. GTP => Formamidopyrimidine nucleoside triphosphate. Reaction R00428 (CWC33_03240), as in step 1 of module M00126.
2. Formamidopyrimidine nucleoside triphosphate => 2,5-Diaminopyrimidine nucleoside triphosphate. Reaction R05046 (CWC33_03240), as in step 2 of module M00126.
3. 2,5-Diaminopyrimidine nucleoside triphosphate => 2,5-Diamino-6-(5'-triphosphoryl-3',4'-trihydroxy-2'-oxopentyl)-amino-4-oxopyrimidine. Reaction R05048 (CWC33_03240), as in step 3 of module M00126.
4. 2,5-Diamino-6-(5'-triphosphoryl-3',4'-trihydroxy-2'-oxopentyl)-amino-4-oxopyrimidine => 7,8-Dihydroneopterin 3'-triphosphate. Reaction R04639 (CWC33_03240), as in step 4 of module M00126.
5. 7,8-Dihydroneopterin 3'-triphosphate => 6-Carboxy-5,6,7,8-tetrahydropterin. Reaction R09959. No gene is listed for this step.
6. 6-Carboxy-5,6,7,8-tetrahydropterin => 7-Carboxy-7-carbaguanine. 6-Carboxy-5,6,7,8-tetrahydropterin <=> 7-Carboxy-7-carbaguanine + Ammonia (R10002, EC 4.3.99.3). Catalysed by 7-carboxy-7-deazaguanine synthase: CWC33_00775.
7. 7-Carboxy-7-carbaguanine => 7-Cyano-7-carbaguanine. 2 ATP + Ammonia + 7-Carboxy-7-carbaguanine <=> 2 AMP + 2 Diphosphate + 7-Cyano-7-carbaguanine (R09978, EC 6.3.4.20). Catalysed by 7-cyano-7-deazaguanine synthase: queC (CWC33_00780).
8. 7-Cyano-7-carbaguanine => 7-Aminomethyl-7-carbaguanine. 7-Aminomethyl-7-carbaguanine + 2 NADP+ <=> 7-Cyano-7-carbaguanine + 2 NADPH + 2 H+ (R07605, EC 1.7.1.13). Catalysed by 7-cyano-7-deazaguanine reductase: CWC33_00460.

Further reactions
* GTP => 2,5-Diamino-6-(5-phospho-D-ribosylamino)pyrimidin-4(3H)-one. GTP + 4 H2O <=> Formate + 2,5-Diamino-6-(5-phospho-D-ribosylamino)pyrimidin-4(3H)-one + 2 Orthophosphate (R00425, EC 3.5.4.25). Catalysed by 3,4-dihydroxy 2-butanone 4-phosphate synthase / GTP cyclohydrolase II: ribB (CWC33_09270).
* 7,8-Dihydroneopterin => 7,8-Dihydroxanthopterin. 7,8-Dihydroneopterin + Oxygen <=> 7,8-Dihydroxanthopterin + Formate + Glycolaldehyde (R11037, EC 1.13.11.81). Catalysed by 7,8-dihydroneopterin aldolase/epimerase/oxygenase: folB.
* 7,8-Dihydroneopterin <=> 7,8-Dihydromonapterin (R11073, EC 5.1.99.8). Catalysed by 7,8-dihydroneopterin aldolase/epimerase/oxygenase: folB.
* 7,8-Dihydromonapterin => 5,6,7,8-Tetrahydromonapterin. 5,6,7,8-Tetrahydromonapterin + NADP+ <=> 7,8-Dihydromonapterin + NADPH + H+ (R11019, EC 1.5.1.50). Catalysed by dihydromonapterin reductase / dihydrofolate reductase: CWC33_10605.
* Dihydrofolate <=> Folate. Dihydrofolate + NAD+ <=> Folate + NADH + H+ (R02235, EC 1.5.1.3). Catalysed by dihydrofolate reductase: CWC33_03295.
* Folate => Tetrahydrofolate. Tetrahydrofolate + 2 NAD+ <=> Folate + 2 NADH + 2 H+ (R00937, EC 1.5.1.3). Catalysed by dihydrofolate reductase: CWC33_03295.
* Tetrahydrofolate <=> THF-L-glutamate. ATP + Tetrahydrofolate + L-Glutamate <=> ADP + Orthophosphate + THF-L-glutamate (R00942, EC 6.3.2.17). Catalysed by dihydrofolate synthase / folylpolyglutamate synthase: CWC33_01340.
* Folate => Tetrahydrofolate. Tetrahydrofolate + 2 NADP+ <=> Folate + 2 NADPH + 2 H+ (R00940, EC 1.5.1.3). Catalysed by dihydrofolate reductase: CWC33_03295.
* Dihydrofolate <=> Folate. Dihydrofolate + NADP+ <=> Folate + NADPH + H+ (R02236, EC 1.5.1.3). Catalysed by dihydrofolate reductase: CWC33_03295.
* Tetrahydrobiopterin => 4a-Hydroxytetrahydrobiopterin. L-Phenylalanine + Tetrahydrobiopterin + Oxygen <=> L-Tyrosine + 4a-Hydroxytetrahydrobiopterin (R07211, EC 1.14.16.1). Catalysed by phenylalanine-4-hydroxylase: CWC33_12545.
* 4a-Hydroxytetrahydrobiopterin => Dihydrobiopterin. 4a-Hydroxytetrahydrobiopterin <=> Dihydrobiopterin + H2O (R04734, EC 4.2.1.96). Catalysed by 4a-hydroxytetrahydrobiopterin dehydratase: CWC33_12540.
* 7,8-Dihydrobiopterin => Tetrahydrobiopterin. Tetrahydrobiopterin + NADP+ <=> 7,8-Dihydrobiopterin + NADPH + H+ (R11765, EC 1.5.1.3). Catalysed by dihydrofolate reductase: CWC33_03295.
* Molybdoenzyme molybdenum cofactor => Guanylyl molybdenum cofactor. Molybdoenzyme molybdenum cofactor + GTP <=> Guanylyl molybdenum cofactor + Diphosphate (R11581, EC 2.7.7.77). Catalysed by molybdenum cofactor guanylyltransferase: CWC33_04840.
* Chorismate => 4-Amino-4-deoxychorismate. Chorismate + L-Glutamine <=> 4-Amino-4-deoxychorismate + L-Glutamate (R01716, EC 2.6.1.85). Catalysed by para-aminobenzoate synthetase component II: CWC33_07085; para-aminobenzoate synthetase component I: pabB (CWC33_10025).
* 4-Amino-4-deoxychorismate => 4-Aminobenzoate. 4-Amino-4-deoxychorismate <=> 4-Aminobenzoate + Pyruvate (R05553, EC 4.1.3.38). Catalysed by 4-amino-4-deoxychorismate lyase: pabC (CWC33_11645).
* THF-polyglutamate <=> THF-polyglutamate. ATP + THF-polyglutamate(n) + L-Glutamate <=> ADP + Orthophosphate + THF-polyglutamate(n+1) (R04241, EC 6.3.2.17). Catalysed by dihydrofolate synthase / folylpolyglutamate synthase: CWC33_01340.

Modules complete in this genome
* Tetrahydrofolate biosynthesis, GTP => THF (M00126)
* Molybdenum cofactor biosynthesis, GTP => molybdenum cofactor (M00880)
